One subsystem of Gut microbiome atlas model msp_0994, a genome-scale metabolic model of Selenomonadaceae bacterium UBA2829 (metagenomic species pangenome msp_0994): 6 reactions.
The model file names no subsystems; reactions are grouped by the subsystem or pathway that their identifiers have in BiGG, VMH, KEGG or MetaCyc, so a group may be only a fragment of its pathway.

reaction | equation | compartment | EC | gene rule | PMID
4-Hydroxybenzoate carboxy-lyase | H+ + 4-Hydroxybenzoate → CO2 + Phenol | cytosol | 4.1.1.61 | - | -
Benzoyl phosphate phosphohydrolase | H2O + Benzoyl phosphate → Phosphate + 2 H+ + Benzoate | cytosol | 3.6.1.7 | - | -
anthranilyl-CoA,NADH:oxygen oxidoreductase (de-aromatizing) | 2 NADH + O2 + 2 H+ + Anthranilyl-CoA → H2O + 2 NAD + 2-Amino-5-oxo-cyclohex-1-enecarboxy-CoA | cytosol | 1.14.13.40 | - | -
anthranilyl-CoA,NADH:oxygen oxidoreductase (de-aromatizing) | 2 NADPH + O2 + 2 H+ + Anthranilyl-CoA → H2O + 2 NADP + 2-Amino-5-oxo-cyclohex-1-enecarboxy-CoA | cytosol | 1.14.13.40 | - | -
NADPH:p-benzoquinone oxidoreductase | NADPH + H+ + Chinone → NADP + Quinol | cytosol | 1.6.5.6, 1.6.5.2 | - | -
3-hydroxy-5-oxohexanoyl-CoA:acetate CoA-transferase | Acetyl-CoA + 3-Hydroxy-5-oxohexanoate ⇌ Acetate + 3-Hydroxy-5-oxohexanoyl-CoA | cytosol | 2.8.3.8 | - | -

Subsystem: Aminobenzoate degradation